DUMP biosynthesis in Haematobacter massiliensis

Class: Pyrimidine metabolism. Proteins placed by automatic annotation (unreviewed entries).

Sub-pathway: dUMP from dCTP (dUTP route)
Step 2 of 2: dUTP diphosphatase (EC 3.6.1.23). Genes: dut (CN97_01120, A0A086XZ90)
  dUTP + H2O = dUMP + diphosphate + H(+) [RHEA:10248]
